Organism: Helicobacter marmotae. Proteins placed by automatic annotation (unreviewed entries).

Sub-pathway: malonyl-CoA from acetyl-CoA
Step 1 of 1: biotin carboxylase (EC 6.3.4.14). Genes: accC (CQA63_04595, A0A3D8I4W1), CQA63_03190 (A0A3D8I5X9)
  N(6)-biotinyl-L-lysyl-[protein] + hydrogencarbonate + ATP = N(6)-carboxybiotinyl-L-lysyl-[protein] + ADP + phosphate + H(+) [RHEA:13501]
Step 1 of 1: acetyl-CoA carboxytransferase (EC 2.1.3.15). Genes: accA (CQA63_06965, A0A3D8I2S4), accD (CQA63_03295, A0A3D8I691)
  N(6)-carboxybiotinyl-L-lysyl-[protein] + acetyl-CoA = N(6)-biotinyl-L-lysyl-[protein] + malonyl-CoA [RHEA:54728]

Pathway: malonyl-CoA biosynthesis (lipid metabolism) in Helicobacter marmotae.
